Osmoregulated periplasmic glucan (OPG) biosynthesis in Azomonas macrocytogenes

Class: Glycan metabolism. Proteins placed by automatic annotation (unreviewed entries).

Other members. Genes: opgH (FHR87_000714, A0A839SYA9), opgG (FHR87_000715, A0A839SYX4), FHR87_001783 (A0A839T1E3)
